Valine, leucine and isoleucine biosynthesis - Streptomyces longhuiensis
KEGG pathway slon00290
Organism: Streptomyces longhuiensis (Prokaryotes > Bacteria > Actinomycetota > Streptomyces)
The steps and any description are KEGG's general ones. This genome's genes are matched to them by orthology.
Class: Metabolism > Amino acid metabolism

Valine/isoleucine biosynthesis, pyruvate => valine / 2-oxobutanoate => isoleucine (module M00019, complete in this genome)
Step 1: Pyruvate => (S)-2-Acetolactate. (S)-2-Acetolactate + CO2 <=> 2 Pyruvate (R00226, EC 2.2.1.6). Catalysed by acetolactate synthase I/II/III large subunit: LGI35_04840, LGI35_11575, LGI35_17795, LGI35_30220, LGI35_35595, LGI35_39640, LGI35_44185; acetolactate synthase I/III small subunit: ilvN (LGI35_30225).
Step 2: (S)-2-Acetolactate <=> 3-Hydroxy-3-methyl-2-oxobutanoic acid (R05071, EC 1.1.1.86). Catalysed by ketol-acid reductoisomerase: ilvC (LGI35_30230).
Step 3: 3-Hydroxy-3-methyl-2-oxobutanoic acid <=> (R)-2,3-Dihydroxy-3-methylbutanoate. (R)-2,3-Dihydroxy-3-methylbutanoate + NADP+ <=> 3-Hydroxy-3-methyl-2-oxobutanoic acid + NADPH + H+ (R04440, EC 1.1.1.86). Catalysed by ketol-acid reductoisomerase: ilvC.
  Alternative to steps 2-3: (S)-2-Acetolactate => (R)-2,3-Dihydroxy-3-methylbutanoate. (R)-2,3-Dihydroxy-3-methylbutanoate + NADP+ <=> (S)-2-Acetolactate + NADPH + H+ (R04439, EC 1.1.1.86). Catalysed by ketol-acid reductoisomerase: ilvC.
Step 4: (R)-2,3-Dihydroxy-3-methylbutanoate => 3-Methyl-2-oxobutanoic acid. (R)-2,3-Dihydroxy-3-methylbutanoate <=> 3-Methyl-2-oxobutanoic acid + H2O (R04441, EC 4.2.1.9). Catalysed by dihydroxy-acid dehydratase: LGI35_01185, ilvD (LGI35_25360).
Step 5: 3-Methyl-2-oxobutanoic acid => L-Valine. L-Valine + 2-Oxoglutarate <=> 3-Methyl-2-oxobutanoic acid + L-Glutamate (R01214, EC 2.6.1.42). Catalysed by branched-chain amino acid aminotransferase: LGI35_10860, LGI35_30305.
Step 6: New starting compound: 2-Oxobutanoate => (S)-2-Aceto-2-hydroxybutanoate. Pyruvate + 2-Oxobutanoate <=> (S)-2-Aceto-2-hydroxybutanoate + CO2 (R08648, EC 2.2.1.6). Catalysed by acetolactate synthase I/II/III large subunit: LGI35_04840, LGI35_11575, LGI35_17795, LGI35_30220, LGI35_35595, LGI35_39640, LGI35_44185; acetolactate synthase I/III small subunit: ilvN.
Step 7: (S)-2-Aceto-2-hydroxybutanoate <=> (R)-3-Hydroxy-3-methyl-2-oxopentanoate (R05069, EC 1.1.1.86). Catalysed by ketol-acid reductoisomerase: ilvC.
Step 8: (R)-3-Hydroxy-3-methyl-2-oxopentanoate <=> (R)-2,3-Dihydroxy-3-methylpentanoate. (R)-2,3-Dihydroxy-3-methylpentanoate + NADP+ <=> (R)-3-Hydroxy-3-methyl-2-oxopentanoate + NADPH + H+ (R05068, EC 1.1.1.86). Catalysed by ketol-acid reductoisomerase: ilvC.
Step 9: (R)-2,3-Dihydroxy-3-methylpentanoate => (S)-3-Methyl-2-oxopentanoic acid. (R)-2,3-Dihydroxy-3-methylpentanoate <=> (S)-3-Methyl-2-oxopentanoic acid + H2O (R05070, EC 4.2.1.9). Catalysed by dihydroxy-acid dehydratase: LGI35_01185, ilvD.
Step 10: (S)-3-Methyl-2-oxopentanoic acid => L-Isoleucine. L-Isoleucine + 2-Oxoglutarate <=> (S)-3-Methyl-2-oxopentanoic acid + L-Glutamate (R02199, EC 2.6.1.42). Catalysed by branched-chain amino acid aminotransferase: LGI35_10860, LGI35_30305.

Leucine biosynthesis, 2-oxoisovalerate => 2-oxoisocaproate (module M00432, complete in this genome)
Step 1: 3-Methyl-2-oxobutanoic acid + Acetyl-CoA => alpha-Isopropylmalate. alpha-Isopropylmalate + CoA <=> Acetyl-CoA + 3-Methyl-2-oxobutanoic acid + H2O (R01213, EC 2.3.3.13). Catalysed by 2-isopropylmalate synthase: leuA (LGI35_16605), leuA (LGI35_29945), cimA (LGI35_30340), cimA (LGI35_31775).
Step 2: alpha-Isopropylmalate <=> (2R,3S)-3-Isopropylmalate. alpha-Isopropylmalate <=> 2-Isopropylmaleate + H2O (R03968, EC 4.2.1.33). Catalysed by 3-isopropylmalate/(R)-2-methylmalate dehydratase large subunit: leuC (LGI35_30500); 3-isopropylmalate/(R)-2-methylmalate dehydratase small subunit: leuD (LGI35_30505). Then: (2R,3S)-3-Isopropylmalate <=> 2-Isopropylmaleate + H2O (R04001, EC 4.2.1.33). Catalysed by 3-isopropylmalate/(R)-2-methylmalate dehydratase large subunit: leuC; 3-isopropylmalate/(R)-2-methylmalate dehydratase small subunit: leuD.
Step 3: (2R,3S)-3-Isopropylmalate => 4-Methyl-2-oxopentanoate. (2R,3S)-3-Isopropylmalate + NAD+ <=> (2S)-2-Isopropyl-3-oxosuccinate + NADH + H+ (R04426, EC 1.1.1.85). Catalysed by 3-isopropylmalate dehydrogenase: LGI35_30300. Then: 4-Methyl-2-oxopentanoate + CO2 <=> (2S)-2-Isopropyl-3-oxosuccinate (R01652). Non-enzymatic.

Isoleucine biosynthesis, pyruvate => 2-oxobutanoate (module M00535, partly present)
Step 1: Pyruvate => (R)-2-Methylmalate. Reaction R07399. No gene is listed for this step.
Step 2: (R)-2-Methylmalate => 2-Methylmaleate. (R)-2-Methylmalate <=> 2-Methylmaleate + H2O (R03896, EC 4.2.1.35). Catalysed by 3-isopropylmalate/(R)-2-methylmalate dehydratase large subunit: leuC; 3-isopropylmalate/(R)-2-methylmalate dehydratase small subunit: leuD.
Step 3: 2-Methylmaleate => D-erythro-3-Methylmalate. 2-Methylmaleate + H2O <=> D-erythro-3-Methylmalate (R03898, EC 4.2.1.35). Catalysed by 3-isopropylmalate/(R)-2-methylmalate dehydratase large subunit: leuC; 3-isopropylmalate/(R)-2-methylmalate dehydratase small subunit: leuD.
Step 4: D-erythro-3-Methylmalate => 2-Oxobutanoate. 2-Oxobutanoate + CO2 + NADH + H+ <=> D-erythro-3-Methylmalate + NAD+ (R00994, EC 1.1.1.85). Catalysed by 3-isopropylmalate dehydrogenase: LGI35_30300.

Further reactions
  L-Threonine => 2-Oxobutanoate. L-Threonine <=> 2-Oxobutanoate + Ammonia (R00996, EC 4.3.1.19). Catalysed by threonine dehydratase: ilvA (LGI35_27705), LGI35_40170.
  3-Methyl-2-oxobutanoic acid <=> L-Valine. L-Valine + Pyruvate <=> 3-Methyl-2-oxobutanoic acid + L-Alanine (R01215, EC 2.6.1.66). Catalysed by alanine-synthesizing transaminase: LGI35_27790, LGI35_33955.
  L-Leucine <=> 4-Methyl-2-oxopentanoate. L-Leucine + 2-Oxoglutarate <=> 4-Methyl-2-oxopentanoate + L-Glutamate (R01090, EC 2.6.1.42). Catalysed by branched-chain amino acid aminotransferase: LGI35_10860, LGI35_30305.

Modules complete in this genome
  Valine/isoleucine biosynthesis, pyruvate => valine / 2-oxobutanoate => isoleucine (M00019)
  Isoleucine biosynthesis, threonine => 2-oxobutanoate => isoleucine (M00570)
  Leucine biosynthesis, 2-oxoisovalerate => 2-oxoisocaproate (M00432)
